# DNA replication - Mycoplasma phocoenae
KEGG pathway mphe03030
Organism: Mycoplasma phocoenae (Prokaryotes > Bacteria > Mycoplasmatota > Mycoplasma)
The steps and any description are KEGG's general ones. This genome's genes are matched to them by orthology.
Only part of this genome's gene assignments is listed here.
Class: Genetic Information Processing > Replication and repair

A complex network of interacting proteins and enzymes is required for DNA replication. Generally, DNA replication follows a multistep enzymatic pathway. At the DNA replication fork, a DNA helicase (DnaB or MCM complex) precedes the DNA synthetic machinery and unwinds the duplex parental DNA in cooperation with the SSB or RPA. On the leading strand, replication occurs continuously in a 5 to 3 direction, whereas on the lagging strand, DNA replication occurs discontinuously by synthesis and joining of short Okazaki fragments. In prokaryotes, the leading strand replication apparatus consists of a DNA polymerase (pol III core), a sliding clamp (beta), and a clamp loader (gamma delta complex). The DNA primase (DnaG) is needed to form RNA primers. Normally, during replication of the lagging-strand DNA template, an RNA primer is removed either by an RNase H or by the 5 to 3 exonuclease activity of DNA pol I, and the DNA ligase joins the Okazaki fragments. In eukaryotes, three DNA polymerases (alpha, delta, and epsilon) have been identified. DNA primase forms a permanent complex with DNA polymerase alpha. PCNA and RFC function as a clamp and a clamp loader. FEN 1 and RNase H1 remove the RNA from the Okazaki fragments and DNA ligase I joins the DNA.

Genes
* ligA (HGG69_01235): DNA ligase (NAD+) [K01972; EC 6.5.1.2]
* dnaB (HGG69_00460): replicative DNA helicase [K02314; EC 5.6.2.3]
* dnaG (HGG69_01945): DNA primase [K02316; EC 2.7.7.101]
* dnaE (HGG69_02675): DNA polymerase III subunit alpha [K02337; EC 2.7.7.7]
* dnaN (HGG69_02795): DNA polymerase III subunit beta [K02338; EC 2.7.7.7]
* dnaX (HGG69_02710): DNA polymerase III subunit gamma/tau [K02343; EC 2.7.7.7]
